Zpz_sc00243.1.g00520.1.am.mk targets
Zoysia pacifica, PlantRegMap

Genes with the motif in their promoter (461):
Zpz_sc00001.1.g00850.1.am.mk Zpz_sc00002.1.g00800.1.am.mk Zpz_sc00002.1.g01310.1.am.mk Zpz_sc00003.1.g00010.1.sm.mk Zpz_sc00007.1.g00830.1.am.mkhc Zpz_sc00007.1.g00930.1.sm.mk Zpz_sc00007.1.g01630.1.am.mk Zpz_sc00007.1.g01840.1.am.mk Zpz_sc00012.1.g00070.1.am.mk Zpz_sc00015.1.g00870.1.am.mk Zpz_sc00015.1.g01020.1.sm.mkhc Zpz_sc00017.1.g00640.1.sm.mkhc Zpz_sc00017.1.g01100.1.am.mk Zpz_sc00017.1.g01270.1.sm.mkhc Zpz_sc00018.1.g00110.1.am.mk Zpz_sc00018.1.g00350.1.sm.mkhc Zpz_sc00020.1.g00490.1.am.mk Zpz_sc00024.1.g00680.1.sm.mk Zpz_sc00024.1.g00690.1.am.mk Zpz_sc00024.1.g00720.1.am.mk Zpz_sc00025.1.g00170.1.sm.mk Zpz_sc00026.1.g00850.1.am.mk Zpz_sc00027.1.g00180.1.sm.mkhc Zpz_sc00027.1.g00590.1.am.mk Zpz_sc00031.1.g00020.1.am.mk
Zpz_sc00031.1.g00510.1.am.mk Zpz_sc00031.1.g01070.1.sm.mk Zpz_sc00032.1.g00640.1.sm.mk Zpz_sc00033.1.g00090.1.am.mk Zpz_sc00033.1.g00100.1.am.mk Zpz_sc00034.1.g00170.1.sm.mkhc Zpz_sc00034.1.g00200.1.am.mk Zpz_sc00039.1.g00830.1.sm.mk Zpz_sc00042.1.g00120.1.am.mk Zpz_sc00045.1.g00660.1.sm.mk Zpz_sc00046.1.g00360.1.sm.mkhc Zpz_sc00046.1.g00830.1.am.mk Zpz_sc00047.1.g00310.1.sm.mkhc Zpz_sc00048.1.g00670.1.sm.mkhc Zpz_sc00053.1.g00040.1.am.mk Zpz_sc00055.1.g00580.1.am.mk Zpz_sc00057.1.g00060.1.sm.mk Zpz_sc00057.1.g00530.1.sm.mk Zpz_sc00060.1.g00080.1.am.mk Zpz_sc00060.1.g00170.1.am.mk Zpz_sc00070.1.g00040.1.am.mk Zpz_sc00072.1.g00100.1.am.mk Zpz_sc00075.1.g00210.1.am.mk Zpz_sc00077.1.g00260.1.sm.mk Zpz_sc00077.1.g00510.1.sm.mkhc
Zpz_sc00077.1.g00760.1.sm.mkhc Zpz_sc00079.1.g00490.1.sm.mkhc Zpz_sc00087.1.g00020.1.am.mk Zpz_sc00089.1.g00240.1.sm.mkhc Zpz_sc00091.1.g00590.1.am.mkhc Zpz_sc00095.1.g00240.1.am.mk Zpz_sc00096.1.g00410.1.am.mk Zpz_sc00099.1.g00080.1.sm.mk Zpz_sc00100.1.g00120.1.am.mk Zpz_sc00103.1.g00510.1.am.mk Zpz_sc00103.1.g00520.1.am.mk Zpz_sc00103.1.g00700.1.am.mk Zpz_sc00104.1.g00060.1.am.mk Zpz_sc00104.1.g00720.1.sm.mk Zpz_sc00105.1.g00090.1.sm.mkhc Zpz_sc00105.1.g00190.1.am.mk Zpz_sc00108.1.g00110.1.am.mk Zpz_sc00109.1.g00350.1.sm.mkhc Zpz_sc00113.1.g00370.1.sm.mkhc Zpz_sc00118.1.g00170.1.am.mk Zpz_sc00120.1.g00660.1.sm.mkhc Zpz_sc00121.1.g00640.1.sm.mkhc Zpz_sc00122.1.g00150.1.sm.mkhc Zpz_sc00127.1.g00420.1.sm.mkhc Zpz_sc00132.1.g00060.1.am.mk
Zpz_sc00140.1.g00190.1.sm.mk Zpz_sc00141.1.g00230.1.am.mk Zpz_sc00141.1.g00330.1.sm.mkhc Zpz_sc00142.1.g00250.1.am.mk Zpz_sc00146.1.g00140.1.sm.mkhc Zpz_sc00148.1.g00030.1.sm.mk Zpz_sc00150.1.g00200.1.am.mk Zpz_sc00151.1.g00310.1.am.mk Zpz_sc00164.1.g00290.1.sm.mkhc Zpz_sc00173.1.g00060.1.sm.mk Zpz_sc00178.1.g00010.1.am.mk Zpz_sc00183.1.g00240.1.am.mkhc Zpz_sc00185.1.g00050.1.am.mk Zpz_sc00188.1.g00490.1.am.mk Zpz_sc00195.1.g00150.1.sm.mkhc Zpz_sc00197.1.g00280.1.sm.mk Zpz_sc00200.1.g00290.1.sm.mk Zpz_sc00203.1.g00080.1.sm.mk Zpz_sc00205.1.g00120.1.am.mkhc Zpz_sc00207.1.g00040.1.am.mk Zpz_sc00207.1.g00060.1.sm.mkhc Zpz_sc00208.1.g00450.1.am.mk Zpz_sc00213.1.g00040.1.am.mk Zpz_sc00217.1.g00030.1.sm.mk Zpz_sc00218.1.g00180.1.sm.mk
Zpz_sc00222.1.g00160.1.sm.mk Zpz_sc00232.1.g00250.1.am.mk Zpz_sc00232.1.g00540.1.sm.mkhc Zpz_sc00235.1.g00410.1.sm.mkhc Zpz_sc00235.1.g00420.1.am.mk Zpz_sc00241.1.g00320.1.sm.mk Zpz_sc00242.1.g00230.1.am.mk Zpz_sc00244.1.g00030.1.am.mk Zpz_sc00246.1.g00260.1.am.mk Zpz_sc00252.1.g00030.1.sm.mk Zpz_sc00256.1.g00080.1.sm.mk Zpz_sc00260.1.g00050.1.sm.mk Zpz_sc00261.1.g00080.1.sm.mk Zpz_sc00265.1.g00240.1.am.mk Zpz_sc00266.1.g00320.1.am.mk Zpz_sc00270.1.g00070.1.sm.mk Zpz_sc00283.1.g00140.1.am.mk Zpz_sc00286.1.g00100.1.am.mk Zpz_sc00289.1.g00090.1.sm.mkhc Zpz_sc00294.1.g00230.1.am.mk Zpz_sc00296.1.g00190.1.am.mk Zpz_sc00302.1.g00050.1.am.mk Zpz_sc00304.1.g00310.1.am.mk Zpz_sc00304.1.g00320.1.am.mk Zpz_sc00324.1.g00270.1.sm.mkhc
Zpz_sc00334.1.g00150.1.sm.mk Zpz_sc00347.1.g00160.1.am.mk Zpz_sc00351.1.g00090.1.sm.mkhc Zpz_sc00355.1.g00190.1.sm.mk Zpz_sc00355.1.g00360.1.sm.mk Zpz_sc00358.1.g00120.1.am.mk Zpz_sc00367.1.g00050.1.sm.mk Zpz_sc00369.1.g00150.1.sm.mkhc Zpz_sc00370.1.g00030.1.sm.mk Zpz_sc00370.1.g00270.1.am.mk Zpz_sc00375.1.g00160.1.am.mk Zpz_sc00376.1.g00110.1.sm.mk Zpz_sc00385.1.g00120.1.sm.mk Zpz_sc00388.1.g00210.1.am.mk Zpz_sc00390.1.g00050.1.am.mk Zpz_sc00392.1.g00040.1.am.mk Zpz_sc00404.1.g00120.1.sm.mk Zpz_sc00407.1.g00030.1.am.mk Zpz_sc00433.1.g00090.1.sm.mkhc Zpz_sc00434.1.g00260.1.am.mk Zpz_sc00434.1.g00330.1.sm.mkhc Zpz_sc00434.1.g00340.1.am.mk Zpz_sc00435.1.g00400.1.sm.mkhc Zpz_sc00435.1.g00520.1.sm.mk Zpz_sc00437.1.g00170.1.sm.mk
Zpz_sc00443.1.g00320.1.sm.mk Zpz_sc00448.1.g00270.1.sm.mkhc Zpz_sc00449.1.g00060.1.sm.mk Zpz_sc00449.1.g00130.1.sm.mkhc Zpz_sc00453.1.g00080.1.am.mk Zpz_sc00453.1.g00110.1.am.mkhc Zpz_sc00453.1.g00220.1.sm.mkhc Zpz_sc00465.1.g00220.1.sm.mk Zpz_sc00466.1.g00350.1.am.mk Zpz_sc00467.1.g00040.1.sm.mk Zpz_sc00479.1.g00120.1.am.mk Zpz_sc00491.1.g00040.1.sm.mkhc Zpz_sc00492.1.g00060.1.es.mkhc Zpz_sc00493.1.g00070.1.sm.mk Zpz_sc00494.1.g00060.1.sm.mk Zpz_sc00517.1.g00150.1.am.mk Zpz_sc00520.1.g00110.1.sm.mk Zpz_sc00525.1.g00110.1.am.mk Zpz_sc00534.1.g00010.1.am.mkhc Zpz_sc00539.1.g00350.1.am.mkhc Zpz_sc00553.1.g00080.1.sm.mk Zpz_sc00553.1.g00350.1.sm.mk Zpz_sc00554.1.g00320.1.am.mk Zpz_sc00556.1.g00080.1.sm.mkhc Zpz_sc00556.1.g00240.1.sm.mkhc
Zpz_sc00566.1.g00060.1.am.mkhc Zpz_sc00576.1.g00240.1.sm.mkhc Zpz_sc00576.1.g00250.1.sm.mkhc Zpz_sc00576.1.g00300.1.sm.mkhc Zpz_sc00578.1.g00090.1.am.mk Zpz_sc00579.1.g00040.1.sm.mk Zpz_sc00579.1.g00050.1.am.mk Zpz_sc00579.1.g00060.1.am.mk Zpz_sc00580.1.g00230.1.sm.mk Zpz_sc00592.1.g00100.1.sm.mkhc Zpz_sc00594.1.g00060.1.am.mk Zpz_sc00596.1.g00280.1.sm.mk Zpz_sc00611.1.g00080.1.am.mk Zpz_sc00617.1.g00050.1.am.mk Zpz_sc00620.1.g00020.1.am.mk Zpz_sc00626.1.g00070.1.am.mk Zpz_sc00638.1.g00140.1.am.mk Zpz_sc00640.1.g00080.1.am.mk Zpz_sc00645.1.g00090.1.am.mk Zpz_sc00651.1.g00140.1.am.mk Zpz_sc00653.1.g00070.1.sm.mkhc Zpz_sc00665.1.g00150.1.sm.mk Zpz_sc00671.1.g00280.1.am.mk Zpz_sc00683.1.g00030.1.sm.mk Zpz_sc00684.1.g00050.1.am.mk
Zpz_sc00687.1.g00310.1.sm.mk Zpz_sc00699.1.g00060.1.sm.mk Zpz_sc00701.1.g00050.1.am.mk Zpz_sc00706.1.g00170.1.am.mkhc Zpz_sc00708.1.g00140.1.sm.mk Zpz_sc00725.1.g00190.1.am.mk Zpz_sc00728.1.g00090.1.am.mk Zpz_sc00731.1.g00030.1.am.mk Zpz_sc00743.1.g00020.1.am.mk Zpz_sc00764.1.g00320.1.am.mk Zpz_sc00766.1.g00030.1.sm.mk Zpz_sc00768.1.g00050.1.am.mk Zpz_sc00769.1.g00030.1.am.mkhc Zpz_sc00773.1.g00130.1.sm.mkhc Zpz_sc00773.1.g00140.1.am.mk Zpz_sc00780.1.g00330.1.am.mk Zpz_sc00781.1.g00080.1.am.mk Zpz_sc00787.1.g00170.1.sm.mkhc Zpz_sc00790.1.g00110.1.sm.mk Zpz_sc00798.1.g00180.1.am.mk Zpz_sc00812.1.g00220.1.sm.mk Zpz_sc00832.1.g00090.1.am.mk Zpz_sc00834.1.g00160.1.am.mk Zpz_sc00840.1.g00040.1.sm.mkhc Zpz_sc00842.1.g00060.1.am.mkhc
Zpz_sc00868.1.g00040.1.am.mk Zpz_sc00878.1.g00040.1.am.mk Zpz_sc00899.1.g00150.1.sm.mkhc Zpz_sc00900.1.g00060.1.sm.mk Zpz_sc00900.1.g00270.1.es.mkhc Zpz_sc00907.1.g00020.1.am.mk Zpz_sc00912.1.g00090.1.am.mk Zpz_sc00913.1.g00030.1.sm.mkhc Zpz_sc00928.1.g00040.1.sm.mkhc Zpz_sc00942.1.g00230.1.am.mk Zpz_sc00943.1.g00040.1.am.mk Zpz_sc00943.1.g00050.1.am.mk Zpz_sc00945.1.g00190.1.sm.mk Zpz_sc00951.1.g00130.1.sm.mkhc Zpz_sc00953.1.g00040.1.am.mk Zpz_sc00953.1.g00050.1.sm.mk Zpz_sc00966.1.g00310.1.am.mk Zpz_sc00971.1.g00020.1.am.mk Zpz_sc00973.1.g00050.1.sm.mk Zpz_sc00980.1.g00060.1.am.mk Zpz_sc00994.1.g00080.1.sm.mk Zpz_sc01008.1.g00150.1.am.mk Zpz_sc01029.1.g00050.1.sm.mk Zpz_sc01030.1.g00080.1.sm.mk Zpz_sc01031.1.g00070.1.sm.mk
Zpz_sc01039.1.g00130.1.am.mk Zpz_sc01052.1.g00020.1.sm.mk Zpz_sc01095.1.g00240.1.am.mk Zpz_sc01097.1.g00010.1.am.mk Zpz_sc01103.1.g00130.1.am.mk Zpz_sc01103.1.g00140.1.am.mkhc Zpz_sc01130.1.g00130.1.sm.mkhc Zpz_sc01131.1.g00040.1.am.mk Zpz_sc01131.1.g00050.1.am.mk Zpz_sc01132.1.g00240.1.am.mk Zpz_sc01148.1.g00040.1.sm.mkhc Zpz_sc01150.1.g00190.1.am.mk Zpz_sc01151.1.g00040.1.am.mk Zpz_sc01165.1.g00240.1.sm.mk Zpz_sc01174.1.g00100.1.am.mkhc Zpz_sc01196.1.g00200.1.sm.mk Zpz_sc01199.1.g00050.1.am.mk Zpz_sc01223.1.g00040.1.sm.mk Zpz_sc01251.1.g00070.1.am.mk Zpz_sc01264.1.g00240.1.sm.mkhc Zpz_sc01277.1.g00020.1.sm.mkhc Zpz_sc01283.1.g00100.1.am.mk Zpz_sc01287.1.g00080.1.am.mkhc Zpz_sc01300.1.g00010.1.am.mkhc Zpz_sc01323.1.g00080.1.sm.mk
Zpz_sc01323.1.g00170.1.sm.mk Zpz_sc01330.1.g00090.1.am.mk Zpz_sc01333.1.g00130.1.am.mk Zpz_sc01337.1.g00020.1.sm.mk Zpz_sc01337.1.g00060.1.am.mk Zpz_sc01359.1.g00080.1.am.mk Zpz_sc01364.1.g00020.1.am.mk Zpz_sc01379.1.g00020.1.am.mk Zpz_sc01388.1.g00020.1.am.mk Zpz_sc01400.1.g00050.1.sm.mk Zpz_sc01414.1.g00110.1.sm.mkhc Zpz_sc01415.1.g00020.1.am.mk Zpz_sc01435.1.g00050.1.am.mk Zpz_sc01450.1.g00070.1.am.mk Zpz_sc01460.1.g00100.1.am.mk Zpz_sc01470.1.g00140.1.am.mk Zpz_sc01480.1.g00150.1.am.mk Zpz_sc01487.1.g00040.1.am.mk Zpz_sc01487.1.g00050.1.sm.mk Zpz_sc01500.1.g00020.1.sm.mkhc Zpz_sc01510.1.g00100.1.sm.mkhc Zpz_sc01535.1.g00040.1.sm.mk Zpz_sc01548.1.g00160.1.am.mkhc Zpz_sc01567.1.g00010.1.am.mk Zpz_sc01586.1.g00010.1.am.mk
Zpz_sc01609.1.g00130.1.sm.mkhc Zpz_sc01621.1.g00080.1.sm.mkhc Zpz_sc01654.1.g00070.1.sm.mkhc Zpz_sc01655.1.g00040.1.es.mkhc Zpz_sc01663.1.g00050.1.am.mk Zpz_sc01682.1.g00020.1.sm.mkhc Zpz_sc01683.1.g00050.1.sm.mkhc Zpz_sc01690.1.g00050.1.am.mkhc Zpz_sc01702.1.g00100.1.am.mk Zpz_sc01720.1.g00180.1.sm.mk Zpz_sc01723.1.g00040.1.am.mk Zpz_sc01742.1.g00090.1.am.mk Zpz_sc01756.1.g00010.1.am.mk Zpz_sc01764.1.g00070.1.am.mk Zpz_sc01794.1.g00050.1.sm.mkhc Zpz_sc01816.1.g00040.1.sm.mkhc Zpz_sc01820.1.g00040.1.am.mk Zpz_sc01828.1.g00110.1.sm.mk Zpz_sc01832.1.g00050.1.am.mk Zpz_sc01845.1.g00030.1.am.mk Zpz_sc01894.1.g00090.1.sm.mk Zpz_sc01920.1.g00070.1.sm.mk Zpz_sc01928.1.g00140.1.sm.mk Zpz_sc01936.1.g00070.1.am.mk Zpz_sc01936.1.g00110.1.sm.mk
Zpz_sc01947.1.g00070.1.sm.mkhc Zpz_sc01994.1.g00060.1.sm.mk Zpz_sc02002.1.g00020.1.am.mk Zpz_sc02008.1.g00030.1.am.mk Zpz_sc02016.1.g00160.1.am.mk Zpz_sc02018.1.g00040.1.am.mk Zpz_sc02020.1.g00060.1.sm.mk Zpz_sc02029.1.g00040.1.sm.mk Zpz_sc02052.1.g00010.1.am.mk Zpz_sc02097.1.g00090.1.sm.mk Zpz_sc02124.1.g00090.1.sm.mk Zpz_sc02126.1.g00030.1.sm.mk Zpz_sc02130.1.g00010.1.am.mk Zpz_sc02133.1.g00010.1.am.mk Zpz_sc02133.1.g00020.1.am.mk Zpz_sc02140.1.g00020.1.am.mk Zpz_sc02147.1.g00030.1.am.mk Zpz_sc02150.1.g00060.1.am.mk Zpz_sc02151.1.g00030.1.sm.mkhc Zpz_sc02190.1.g00010.1.sm.mkhc Zpz_sc02193.1.g00020.1.sm.mkhc Zpz_sc02198.1.g00010.1.am.mk Zpz_sc02201.1.g00070.1.am.mkhc Zpz_sc02202.1.g00020.1.am.mk Zpz_sc02222.1.g00100.1.am.mkhc
Zpz_sc02232.1.g00100.1.es.mkhc Zpz_sc02245.1.g00020.1.sm.mk Zpz_sc02262.1.g00040.1.sm.mkhc Zpz_sc02295.1.g00010.1.am.mk Zpz_sc02298.1.g00080.1.am.mk Zpz_sc02328.1.g00080.1.am.mk Zpz_sc02346.1.g00090.1.sm.mkhc Zpz_sc02353.1.g00080.1.sm.mk Zpz_sc02442.1.g00010.1.am.mk Zpz_sc02447.1.g00020.1.am.mk Zpz_sc02447.1.g00080.1.sm.mk Zpz_sc02451.1.g00020.1.am.mk Zpz_sc02464.1.g00010.1.sm.mkhc Zpz_sc02517.1.g00110.1.am.mk Zpz_sc02525.1.g00020.1.am.mk Zpz_sc02525.1.g00070.1.am.mk Zpz_sc02547.1.g00010.1.am.mk Zpz_sc02561.1.g00060.1.sm.mk Zpz_sc02566.1.g00090.1.sm.mkhc Zpz_sc02569.1.g00110.1.am.mkhc Zpz_sc02587.1.g00050.1.sm.mk Zpz_sc02592.1.g00010.1.sm.mkhc Zpz_sc02595.1.g00110.1.am.mk Zpz_sc02609.1.g00030.1.am.mk Zpz_sc02632.1.g00040.1.am.mk
Zpz_sc02696.1.g00050.1.am.mk Zpz_sc02701.1.g00040.1.es.mkhc Zpz_sc02716.1.g00090.1.sm.mk Zpz_sc02770.1.g00060.1.am.mkhc Zpz_sc02772.1.g00040.1.am.mkhc Zpz_sc02779.1.g00090.1.sm.mkhc Zpz_sc02788.1.g00030.1.am.mk Zpz_sc02824.1.g00080.1.am.mk Zpz_sc02838.1.g00030.1.am.mk Zpz_sc02851.1.g00020.1.sm.mkhc Zpz_sc02950.1.g00060.1.am.mk Zpz_sc02952.1.g00040.1.sm.mkhc Zpz_sc02955.1.g00100.1.am.mk Zpz_sc02959.1.g00040.1.am.mk Zpz_sc02977.1.g00030.1.am.mk Zpz_sc02990.1.g00020.1.am.mk Zpz_sc03008.1.g00030.1.sm.mk Zpz_sc03017.1.g00040.1.am.mk Zpz_sc03038.1.g00060.1.sm.mkhc Zpz_sc03052.1.g00080.1.am.mk Zpz_sc03094.1.g00040.1.am.mk Zpz_sc03115.1.g00010.1.sm.mkhc Zpz_sc03129.1.g00020.1.am.mk Zpz_sc03156.1.g00040.1.am.mk Zpz_sc03159.1.g00060.1.am.mkhc
Zpz_sc03171.1.g00020.1.am.mk Zpz_sc03190.1.g00010.1.am.mk Zpz_sc03238.1.g00020.1.sm.mk Zpz_sc03238.1.g00050.1.am.mk Zpz_sc03249.1.g00010.1.am.mk Zpz_sc03291.1.g00040.1.am.mk Zpz_sc03333.1.g00080.1.sm.mkhc Zpz_sc03334.1.g00050.1.es.mkhc Zpz_sc03337.1.g00010.1.sm.mkhc Zpz_sc03345.1.g00040.1.am.mk Zpz_sc03370.1.g00050.1.am.mk Zpz_sc03404.1.g00050.1.sm.mkhc Zpz_sc03414.1.g00070.1.am.mk Zpz_sc03435.1.g00030.1.sm.mk Zpz_sc03445.1.g00030.1.am.mk Zpz_sc03561.1.g00110.1.am.mk Zpz_sc03573.1.g00020.1.am.mk Zpz_sc03762.1.g00010.1.am.mk Zpz_sc03807.1.g00070.1.am.mk Zpz_sc03827.1.g00040.1.sm.mkhc Zpz_sc03849.1.g00020.1.sm.mkhc Zpz_sc03940.1.g00010.1.am.mk Zpz_sc04009.1.g00020.1.sm.mk Zpz_sc04082.1.g00010.1.am.mk Zpz_sc04088.1.g00010.1.am.mk
Zpz_sc04143.1.g00010.1.sm.mk Zpz_sc04161.1.g00030.1.sm.mk Zpz_sc04215.1.g00020.1.sm.mk Zpz_sc04284.1.g00020.1.sm.mk Zpz_sc04287.1.g00010.1.es.mkhc Zpz_sc04369.1.g00020.1.am.mk Zpz_sc04373.1.g00040.1.am.mk Zpz_sc04407.1.g00010.1.am.mk Zpz_sc04644.1.g00050.1.am.mk Zpz_sc04704.1.g00020.1.sm.mk Zpz_sc04840.1.g00010.1.am.mk Zpz_sc04860.1.g00020.1.sm.mkhc Zpz_sc04872.1.g00020.1.am.mk Zpz_sc04926.1.g00020.1.am.mk Zpz_sc04996.1.g00040.1.am.mk Zpz_sc05086.1.g00020.1.sm.mk Zpz_sc05097.1.g00010.1.am.mk Zpz_sc05098.1.g00020.1.am.mk Zpz_sc05098.1.g00030.1.am.mk Zpz_sc05153.1.g00020.1.sm.mk Zpz_sc05248.1.g00010.1.am.mk Zpz_sc05258.1.g00020.1.am.mk Zpz_sc05281.1.g00010.1.am.mk Zpz_sc05482.1.g00010.1.am.mk Zpz_sc05492.1.g00020.1.am.mk
Zpz_sc05493.1.g00010.1.am.mk Zpz_sc05830.1.g00020.1.am.mk Zpz_sc05830.1.g00030.1.am.mk Zpz_sc06090.1.g00010.1.am.mk Zpz_sc06314.1.g00010.1.am.mk Zpz_sc06329.1.g00020.1.am.mk Zpz_sc06355.1.g00010.1.am.mk Zpz_sc06692.1.g00020.1.sm.mk Zpz_sc07145.1.g00010.1.am.mk Zpz_sc07534.1.g00010.1.am.mk Zpz_sc07694.1.g00010.1.am.mk
